Pathway: DNA replication - Pectobacterium punjabense
KEGG pathway ppuj03030
Organism: Pectobacterium punjabense (Prokaryotes > Bacteria > Enterobacteria > Pectobacterium)
Derived from the reference map by orthology, which does not show that the pathway is active here.
Class: Genetic Information Processing > Replication and repair

Genes
E2566_09840: DNA polymerase III subunit theta [K02345; EC 2.7.7.7]
dnaQ (E2566_16185): DNA polymerase III subunit epsilon [K02342; EC 2.7.7.7]
dnaE (E2566_05505): DNA polymerase III subunit alpha [K02337; EC 2.7.7.7]
E2566_06075: DNA polymerase III subunit gamma/tau [K02343; EC 2.7.7.7]
holB (E2566_12970): DNA polymerase III subunit delta' [K02341; EC 2.7.7.7]
holA (E2566_06585): DNA polymerase III subunit delta [K02340; EC 2.7.7.7]
E2566_03580: DNA polymerase III subunit psi [K02344; EC 2.7.7.7]
E2566_02305: DNA polymerase III subunit chi [K02339; EC 2.7.7.7]
dnaN (E2566_00010): DNA polymerase III subunit beta [K02338; EC 2.7.7.7]
dnaB (E2566_04615): replicative DNA helicase [K02314; EC 5.6.2.3]
E2566_17575: replicative DNA helicase DnaB [K02314; EC 5.6.2.3]
dnaG (E2566_03330): DNA primase [K02316; EC 2.7.7.101]
E2566_04670: single-stranded DNA-binding protein [K03111]
E2566_17625: single-stranded DNA-binding protein SSB1 [K03111]
rnhA (E2566_16190): ribonuclease HI [K03469; EC 3.1.26.4]
rnhB (E2566_05500): ribonuclease HII [K03470; EC 3.1.26.4]
polA (E2566_21465): DNA polymerase I [K02335; EC 2.7.7.7]
ligA (E2566_17135): NAD-dependent DNA ligase LigA [K01972; EC 6.5.1.2]
ligB (E2566_21350): NAD-dependent DNA ligase LigB [K01972; EC 6.5.1.2]
